AGORA2 Corynebacterium pseudogenitalium ATCC 33035: Sulfur metabolism
Organism: Corynebacterium pseudogenitalium ATCC 33035
4 reactions and 7 genes.

1. Sulfite reductase (ferredoxin) (FXXRDO), EC 1.8.7.1
   3 Oxidized ferredoxin + 3 Water + Hydrogen sulfide <-> 3 Reduced ferredoxin + 2 proton + Sulfite  (cytosol)
   Genes: HMPREF0305_RS00370

2. Sulfate adenyltransferase (SADT2), EC 2.7.7.4
   ATP + GTP + Water + sulfate -> 5-adenylyl sulfate(2-) + GDP + hydrogenphosphate + Diphosphate  (cytosol)
   Genes: HMPREF0305_RS09835 and HMPREF0305_RS09840

3. AMP,sulfite:thioredoxin-disulfide oxidoreductase(adenosine-5-phosphosulfate-forming) (PAAMOR), EC 1.8.4.10
   Water + Phosphoadenosine phosphosulfate + Reduced thioredoxin -> AMP + 2 proton + hydrogenphosphate + Sulfite + Oxidized thioredoxin  (cytosol)
   Genes: HMPREF0305_RS09830 and HMPREF0305_RS09830

4. Thioredoxin reductase (EC 1.8.1.9) (TRDRr)
   proton + Nicotinamide adenine dinucleotide phosphate - reduced + Oxidized thioredoxin <-> Nicotinamide adenine dinucleotide phosphate + Reduced thioredoxin  (cytosol)
   Genes: HMPREF0305_RS08650 or HMPREF0305_RS05295 or HMPREF0305_RS11110

Genes: HMPREF0305_RS00370, HMPREF0305_RS09830, HMPREF0305_RS09835, HMPREF0305_RS09840, HMPREF0305_RS08650, HMPREF0305_RS05295, HMPREF0305_RS11110